1-deoxy-D-xylulose 5-phosphate biosynthesis in Nonomuraea dietziae

Class: Metabolic intermediate biosynthesis. Proteins placed by automatic annotation (unreviewed entries).

Sub-pathway: 1-deoxy-D-xylulose 5-phosphate from D-glyceraldehyde 3-phosphate and pyruvate
Step 1 of 1: 1-deoxy-D-xylulose-5-phosphate synthase (EC 2.2.1.7). Genes: dxs (FHR33_002559, A0A7W5YQT3)
  D-glyceraldehyde 3-phosphate + pyruvate + H(+) = 1-deoxy-D-xylulose 5-phosphate + CO2 [RHEA:12605]
